One subsystem of EMBL GEMs Pseudoalteromonas byunsanensis JCM 12483, a genome-scale metabolic model of Pseudoalteromonas byunsanensis JCM 12483: 189 reactions and 21 genes (part 2 of 2).
The model file names no subsystems; reactions are grouped by the subsystem or pathway that their identifiers have in BiGG, VMH, KEGG or MetaCyc, so a group may be only a fragment of its pathway.

- 2-Acyl-sn-glycero-3-phosphoethanolamine (n-C18:0) + ATP + Octadecanoate (n-C18:0) => AMP + Phosphatidylethanolamine (dioctadecanoyl, n-C18:0) + Diphosphate in the cytosol. 2-acyl-glycerophospho-ethanolamine acyltransferase (n-C18:0) (EC 2.3.1.40), encoded by WP_070992580.1.
- 2-Acyl-sn-glycero-3-phosphoglycerol (n-C18:0) + ATP + Octadecanoate (n-C18:0) => AMP + Phosphatidylglycerol (dioctadecanoyl, n-C18:0) + Diphosphate in the cytosol. 2-acyl-glycerophospho-glycerol acyltransferase (n-C18:0), encoded by WP_070992580.1.
- 2-octadec-11-enoyl-sn-glycerol 3-phosphate + H2O => Glycerol 3-phosphate + 2 H+ + Octadecenoate (n-C18:1) in the cytosol. Lysophospholipase L2 (2-acylglycerophosphotidate, n-C18:1), encoded by WP_070993448.1.
- 2-Acyl-sn-glycero-3-phosphoethanolamine (n-C18:1) + ATP + Octadecenoate (n-C18:1) => AMP + Phosphatidylethanolamine (dioctadec-11-enoyl, n-C18:1) + Diphosphate in the cytosol. 2-acyl-glycerophospho-ethanolamine acyltransferase (n-C18:1), encoded by WP_070992580.1.
- 2-Acyl-sn-glycero-3-phosphoglycerol (n-C18:1) + ATP + Octadecenoate (n-C18:1) => AMP + Phosphatidylglycerol (dioctadec-11-enoyl, n-C18:1) + Diphosphate in the cytosol. 2-acyl-glycerophospho-glycerol acyltransferase (n-C18:1), encoded by WP_070992580.1.
- 2-Acyl-sn-glycero-3-phosphoethanolamine (n-C12:0) + H2O => Dodecanoate (n-C12:0) + Sn-Glycero-3-phosphoethanolamine + H+ in the cytosol. Lysophospholipase L2 (2-acylglycerophosphoethanolamine, n-C12:0), encoded by WP_070993448.1.
- Sn-Glycero-3-phosphoethanolamine + H2O => Ethanolamine + Glycerol 3-phosphate + H+ in the cytosol. Glycerophosphodiester phosphodiesterase (Glycerophosphoethanolamine) (EC 3.1.4.46), encoded by WP_070991095.1 or WP_070993182.1.
- 2-Acyl-sn-glycero-3-phosphoethanolamine (n-C14:0) + H2O => Sn-Glycero-3-phosphoethanolamine + H+ + Tetradecanoate (n-C14:0) in the cytosol. Lysophospholipase L2 (2-acylglycerophosphoethanolamine, n-C14:0), encoded by WP_070993448.1.
- 2-Acyl-sn-glycero-3-phosphoethanolamine (n-C14:1) + H2O => Sn-Glycero-3-phosphoethanolamine + H+ + Tetradecenoate (n-C14:1) in the cytosol. Lysophospholipase L2 (2-acylglycerophosphoethanolamine, n-C14:1), encoded by WP_070993448.1.
- 2-Acyl-sn-glycero-3-phosphoethanolamine (n-C16:0) + H2O => Sn-Glycero-3-phosphoethanolamine + H+ + Hexadecanoate (n-C16:0) in the cytosol. Lysophospholipase L2 (2-acylglycerophosphoethanolamine, n-C16:0) (EC 3.1.1.5), encoded by WP_070993448.1.
- 2-Acyl-sn-glycero-3-phosphoethanolamine (n-C16:1) + H2O => Sn-Glycero-3-phosphoethanolamine + H+ + Hexadecenoate (n-C16:1) in the cytosol. Lysophospholipase L2 (2-acylglycerophosphoethanolamine, n-C16:1), encoded by WP_070993448.1.
- 2-Acyl-sn-glycero-3-phosphoethanolamine (n-C18:0) + H2O => Sn-Glycero-3-phosphoethanolamine + H+ + Octadecanoate (n-C18:0) in the cytosol. Lysophospholipase L2 (2-acylglycerophosphoethanolamine, n-C18:0) (EC 3.1.1.5), encoded by WP_070993448.1.
- 2-Acyl-sn-glycero-3-phosphoethanolamine (n-C18:1) + H2O => Sn-Glycero-3-phosphoethanolamine + H+ + Octadecenoate (n-C18:1) in the cytosol. Lysophospholipase L2 (2-acylglycerophosphoethanolamine, n-C18:1), encoded by WP_070993448.1.
- 2-Acyl-sn-glycero-3-phosphoglycerol (n-C12:0) + H2O => Dodecanoate (n-C12:0) + Glycerophosphoglycerol + H+ in the cytosol. Lysophospholipase L2 (2-acylglycerophosphoglycerol, n-C12:0), encoded by WP_070993448.1.
- Glycerophosphoglycerol + H2O => Glycerol + Glycerol 3-phosphate + H+ in the cytosol. Glycerophosphodiester phosphodiesterase (Glycerophosphoglycerol) (EC 3.1.4.46), encoded by WP_070991095.1.
- 2-Acyl-sn-glycero-3-phosphoglycerol (n-C14:0) + H2O => Glycerophosphoglycerol + H+ + Tetradecanoate (n-C14:0) in the cytosol. Lysophospholipase L2 (2-acylglycerophosphoglycerol, n-C14:0), encoded by WP_070993448.1.
- 2-Acyl-sn-glycero-3-phosphoglycerol (n-C14:1) + H2O => Glycerophosphoglycerol + H+ + Tetradecenoate (n-C14:1) in the cytosol. Lysophospholipase L2 (2-acylglycerophosphoglycerol, n-C14:1), encoded by WP_070993448.1.
- 2-Acyl-sn-glycero-3-phosphoglycerol (n-C16:0) + H2O => Glycerophosphoglycerol + H+ + Hexadecanoate (n-C16:0) in the cytosol. Lysophospholipase L2 (2-acylglycerophosphoglycerol, n-C16:0), encoded by WP_070993448.1.
- 2-Acyl-sn-glycero-3-phosphoglycerol (n-C16:1) + H2O => Glycerophosphoglycerol + H+ + Hexadecenoate (n-C16:1) in the cytosol. Lysophospholipase L2 (2-acylglycerophosphoglycerol, n-C16:1), encoded by WP_070993448.1.
- 2-Acyl-sn-glycero-3-phosphoglycerol (n-C18:0) + H2O => Glycerophosphoglycerol + H+ + Octadecanoate (n-C18:0) in the cytosol. Lysophospholipase L2 (2-acylglycerophosphoglycerol, n-C18:0), encoded by WP_070993448.1.
- 2-Acyl-sn-glycero-3-phosphoglycerol (n-C18:1) + H2O => Glycerophosphoglycerol + H+ + Octadecenoate (n-C18:1) in the cytosol. Lysophospholipase L2 (2-acylglycerophosphoglycerol, n-C18:1), encoded by WP_070993448.1.
- H2O + Phosphatidylglycerophosphate (didodecanoyl, n-C12:0) => Phosphatidylglycerol (didodecanoyl, n-C12:0) + Phosphate in the periplasm. Phosphatidylglycerol phosphate phosphatase (periplasm, n-C14:0) (EC 3.1.3.27), encoded by WP_070993248.1.
- H2O + Phosphatidylglycerol (didodecanoyl, n-C12:0) => 2-Acyl-sn-glycero-3-phosphoglycerol (n-C12:0) + Dodecanoate (n-C12:0) + H+ in the periplasm. Phospholipase A1 (phosphatidylglycerol, n-C12:0) (periplasm), encoded by WP_084228095.1.
- H2O + Phosphatidylglycerol (didodecanoyl, n-C12:0) => 1-Acyl-sn-glycero-3-phosphoglycerol (n-C12:0) + Dodecanoate (n-C12:0) + H+ in the periplasm. Phospholipase A2 (phosphatidylglycerol, n-C12:0) (periplasm), encoded by WP_084228095.1.
- 1-Acyl-sn-glycero-3-phosphoglycerol (n-C12:0) + H2O => Dodecanoate (n-C12:0) + Glycerophosphoglycerol + H+ in the periplasm. Lysophospholipase L1 (2-acylglycerophosphoglycerol, n-C12:0) (periplasm), encoded by WP_070993743.1.
- H2O + Phosphatidylglycerophosphate (ditetradecanoyl, n-C14:0) => Phosphatidylglycerol (ditetradecanoyl, n-C14:0) + Phosphate in the periplasm. Phosphatidylglycerol phosphate phosphatase (periplasm, n-C14:0), encoded by WP_070993248.1.
- H2O + Phosphatidylglycerol (ditetradecanoyl, n-C14:0) => 2-Acyl-sn-glycero-3-phosphoglycerol (n-C14:0) + H+ + Tetradecanoate (n-C14:0) in the periplasm. Phospholipase A1 (phosphatidylglycerol, n-C14:0) (periplasm), encoded by WP_084228095.1.
- H2O + Phosphatidylglycerol (ditetradecanoyl, n-C14:0) => 1-Acyl-sn-glycero-3-phosphoglycerol (n-C14:0) + H+ + Tetradecanoate (n-C14:0) in the periplasm. Phospholipase A2 (phosphatidylglycerol, n-C14:0) (periplasm), encoded by WP_084228095.1.
- 1-Acyl-sn-glycero-3-phosphoglycerol (n-C14:0) + H2O => Glycerophosphoglycerol + H+ + Tetradecanoate (n-C14:0) in the periplasm. Lysophospholipase L1 (2-acylglycerophosphoglycerol, n-C14:0) (periplasm), encoded by WP_070993743.1.
- H2O + Phosphatidylglycerophosphate (ditetradec-7-enoyl, n-C14:1) => Phosphatidylglycerol (ditetradec-7-enoyl, n-C14:1) + Phosphate in the periplasm. Phosphatidylglycerol phosphate phosphatase (periplasm, n-C14:1), encoded by WP_070993248.1.
- H2O + Phosphatidylglycerol (ditetradec-7-enoyl, n-C14:1) => 2-Acyl-sn-glycero-3-phosphoglycerol (n-C14:1) + H+ + Tetradecenoate (n-C14:1) in the periplasm. Phospholipase A1 (phosphatidylglycerol, n-C14:1) (periplasm), encoded by WP_084228095.1.
- H2O + Phosphatidylglycerol (ditetradec-7-enoyl, n-C14:1) => 1-Acyl-sn-glycero-3-phosphoglycerol (n-C14:1) + H+ + Tetradecenoate (n-C14:1) in the periplasm. Phospholipase A2 (phosphatidylglycerol, n-C14:1) (periplasm), encoded by WP_084228095.1.
- 1-Acyl-sn-glycero-3-phosphoglycerol (n-C14:1) + H2O => Glycerophosphoglycerol + H+ + Tetradecenoate (n-C14:1) in the periplasm. Lysophospholipase L1 (2-acylglycerophosphoglycerol, n-C14:1) (periplasm), encoded by WP_070993743.1.
- H2O + Phosphatidylglycerophosphate (dihexadecanoyl, n-C16:0) => Phosphatidylglycerol (dihexadecanoyl, n-C16:0) + Phosphate in the periplasm. Phosphatidylglycerol phosphate phosphatase (periplasm, n-C16:0) (EC 3.1.3.27), encoded by WP_070993248.1.
- H2O + Phosphatidylglycerol (dihexadecanoyl, n-C16:0) => 2-Acyl-sn-glycero-3-phosphoglycerol (n-C16:0) + H+ + Hexadecanoate (n-C16:0) in the periplasm. Phospholipase A1 (phosphatidylglycerol, n-C16:0) (periplasm), encoded by WP_084228095.1.
- H2O + Phosphatidylglycerol (dihexadecanoyl, n-C16:0) => 1-Acyl-sn-glycero-3-phosphoglycerol (n-C16:0) + H+ + Hexadecanoate (n-C16:0) in the periplasm. Phospholipase A2 (phosphatidylglycerol, n-C16:0) (periplasm), encoded by WP_084228095.1.
- 1-Acyl-sn-glycero-3-phosphoglycerol (n-C16:0) + H2O => Glycerophosphoglycerol + H+ + Hexadecanoate (n-C16:0) in the periplasm. Lysophospholipase L1 (2-acylglycerophosphoglycerol, n-C16:0) (periplasm), encoded by WP_070993743.1.
- H2O + Phosphatidylglycerophosphate (dihexadec-9-enoyl, n-C16:1) => Phosphatidylglycerol (dihexadec-9-enoyl, n-C16:1) + Phosphate in the periplasm. Phosphatidylglycerol phosphate phosphatase (periplasm, n-C16:1) (EC 3.1.3.27), encoded by WP_070993248.1.
- H2O + Phosphatidylglycerol (dihexadec-9-enoyl, n-C16:1) => 2-Acyl-sn-glycero-3-phosphoglycerol (n-C16:1) + H+ + Hexadecenoate (n-C16:1) in the periplasm. Phospholipase A1 (phosphatidylglycerol, n-C16:1) (periplasm), encoded by WP_084228095.1.
- H2O + Phosphatidylglycerol (dihexadec-9-enoyl, n-C16:1) => 1-Acyl-sn-glycero-3-phosphoglycerol (n-C16:1) + H+ + Hexadecenoate (n-C16:1) in the periplasm. Phospholipase A2 (phosphatidylglycerol, n-C16:1) (periplasm), encoded by WP_084228095.1.
- 1-Acyl-sn-glycero-3-phosphoglycerol (n-C16:1) + H2O => Glycerophosphoglycerol + H+ + Hexadecenoate (n-C16:1) in the periplasm. Lysophospholipase L1 (2-acylglycerophosphoglycerol, n-C16:1) (periplasm), encoded by WP_070993743.1.
- H2O + Phosphatidylglycerophosphate (dioctadecanoyl, n-C18:0) => Phosphatidylglycerol (dioctadecanoyl, n-C18:0) + Phosphate in the periplasm. Phosphatidylglycerol phosphate phosphatase (periplasm, n-C18:0) (EC 3.1.3.27), encoded by WP_070993248.1.
- H2O + Phosphatidylglycerol (dioctadecanoyl, n-C18:0) => 2-Acyl-sn-glycero-3-phosphoglycerol (n-C18:0) + H+ + Octadecanoate (n-C18:0) in the periplasm. Phospholipase A1 (phosphatidylglycerol, n-C18:0) (periplasm), encoded by WP_084228095.1.
- H2O + Phosphatidylglycerol (dioctadecanoyl, n-C18:0) => 1-Acyl-sn-glycero-3-phosphoglycerol (n-C18:0) + H+ + Octadecanoate (n-C18:0) in the periplasm. Phospholipase A2 (phosphatidylglycerol, n-C18:0) (periplasm), encoded by WP_084228095.1.
- 1-Acyl-sn-glycero-3-phosphoglycerol (n-C18:0) + H2O => Glycerophosphoglycerol + H+ + Octadecanoate (n-C18:0) in the periplasm. Lysophospholipase L1 (2-acylglycerophosphoglycerol, n-C18:0) (periplasm), encoded by WP_070993743.1.
- H2O + Phosphatidylglycerophosphate (dioctadec-11-enoyl, n-C18:1) => Phosphatidylglycerol (dioctadec-11-enoyl, n-C18:1) + Phosphate in the periplasm. Phosphatidylglycerol phosphate phosphatase (periplasm, n-C18:1) (EC 3.1.3.27), encoded by WP_070993248.1.
- H2O + Phosphatidylglycerol (dioctadec-11-enoyl, n-C18:1) => 2-Acyl-sn-glycero-3-phosphoglycerol (n-C18:1) + H+ + Octadecenoate (n-C18:1) in the periplasm. Phospholipase A1 (phosphatidylglycerol, n-C18:1) (periplasm), encoded by WP_084228095.1.
- H2O + Phosphatidylglycerol (dioctadec-11-enoyl, n-C18:1) => 1-Acyl-sn-glycero-3-phosphoglycerol (n-C18:1) + H+ + Octadecenoate (n-C18:1) in the periplasm. Phospholipase A2 (phosphatidylglycerol, n-C18:1) (periplasm), encoded by WP_084228095.1.
- 1-Acyl-sn-glycero-3-phosphoglycerol (n-C18:1) + H2O => Glycerophosphoglycerol + H+ + Octadecenoate (n-C18:1) in the periplasm. Lysophospholipase L1 (2-acylglycerophosphoglycerol, n-C18:1) (periplasm), encoded by WP_070993743.1.
- H2O + 1,2-didodecanoyl-sn-glycerol 3-phosphate => 2-dodecanoyl-sn-glycerol 3-phosphate + Dodecanoate (n-C12:0) in the periplasm. Phospholipase A1 (phosphatidate, n-C12:0) (periplasm) (EC 3.1.1.32), encoded by WP_084228095.1.
- H2O + 1,2-ditetradecanoyl-sn-glycerol 3-phosphate => 2-tetradecanoyl-sn-glycerol 3-phosphate + Tetradecanoate (n-C14:0) in the periplasm. Phospholipase A1 (phosphatidate, n-C14:0) (periplasm) (EC 3.1.1.32), encoded by WP_084228095.1.
- H2O + 1,2-ditetradec-7-enoyl-sn-glycerol 3-phosphate => 2-tetradec-7-enoyl-sn-glycerol 3-phosphate + Tetradecenoate (n-C14:1) in the periplasm. Phospholipase A1 (phosphatidate, n-C14:1) (periplasm) (EC 3.1.1.32), encoded by WP_084228095.1.
- H2O + 1,2-dihexadecanoyl-sn-glycerol 3-phosphate => 2-hexadecanoyl-sn-glycerol 3-phosphate + Hexadecanoate (n-C16:0) in the periplasm. Phospholipase A1 (phosphatidate, n-C16:0) (periplasm) (EC 3.1.1.32), encoded by WP_084228095.1.
- H2O + 1,2-dihexadec-9-enoyl-sn-glycerol 3-phosphate => 2-hexadec-9-enoyl-sn-glycerol 3-phosphate + Hexadecenoate (n-C16:1) in the periplasm. Phospholipase A1 (phosphatidate, n-C16:1) (periplasm), encoded by WP_084228095.1.
- H2O + 1,2-dioctadecanoyl-sn-glycerol 3-phosphate => 2-octadecanoyl-sn-glycerol 3-phosphate + Octadecanoate (n-C18:0) in the periplasm. Phospholipase A1 (phosphatidate, n-C18:0) (periplasm) (EC 3.1.1.32), encoded by WP_084228095.1.
- H2O + 1,2-dioctadec-11-enoyl-sn-glycerol 3-phosphate => 2-octadec-11-enoyl-sn-glycerol 3-phosphate + Octadecenoate (n-C18:1) in the periplasm. Phospholipase A1 (phosphatidate, n-C18:1) (periplasm), encoded by WP_084228095.1.
- H2O + Phosphatidylethanolamine (didodecanoyl, n-C12:0) => 2-Acyl-sn-glycero-3-phosphoethanolamine (n-C12:0) + Dodecanoate (n-C12:0) + H+ in the periplasm. Phospholipase A1 (phosphatidylethanolamine, n-C12:0) (periplasm), encoded by WP_084228095.1.
- H2O + Phosphatidylethanolamine (ditetradecanoyl, n-C14:0) => 2-Acyl-sn-glycero-3-phosphoethanolamine (n-C14:0) + H+ + Tetradecanoate (n-C14:0) in the periplasm. Phospholipase A1 (phosphatidylethanolamine, n-C14:0) (periplasm), encoded by WP_084228095.1.
- H2O + Phosphatidylethanolamine (ditetradec-7-enoyl, n-C14:1) => 2-Acyl-sn-glycero-3-phosphoethanolamine (n-C14:1) + H+ + Tetradecenoate (n-C14:1) in the periplasm. Phospholipase A1 (phosphatidylethanolamine, n-C14:1) (periplasm), encoded by WP_084228095.1.
- H2O + Phosphatidylethanolamine (dihexadecanoyl, n-C16:0) => 2-Acyl-sn-glycero-3-phosphoethanolamine (n-C16:0) + H+ + Hexadecanoate (n-C16:0) in the periplasm. Phospholipase A1 (phosphatidylethanolamine, n-C16:0) (periplasm) (EC 3.1.1.32), encoded by WP_084228095.1.
- H2O + Phosphatidylethanolamine (dihexadec-9enoyl, n-C16:1) => 2-Acyl-sn-glycero-3-phosphoethanolamine (n-C16:1) + H+ + Hexadecenoate (n-C16:1) in the periplasm. Phospholipase A1 (phosphatidylethanolamine, n-C16:1) (periplasm), encoded by WP_084228095.1.
- H2O + Phosphatidylethanolamine (dioctadecanoyl, n-C18:0) => 2-Acyl-sn-glycero-3-phosphoethanolamine (n-C18:0) + H+ + Octadecanoate (n-C18:0) in the periplasm. Phospholipase A1 (phosphatidylethanolamine, n-C18:0) (periplasm) (EC 3.1.1.32), encoded by WP_084228095.1.
- H2O + Phosphatidylethanolamine (dioctadec-11-enoyl, n-C18:1) => 2-Acyl-sn-glycero-3-phosphoethanolamine (n-C18:1) + H+ + Octadecenoate (n-C18:1) in the periplasm. Phospholipase A1 (phosphatidylethanolamine, n-C18:1) (periplasm), encoded by WP_084228095.1.
- H2O + 1,2-didodecanoyl-sn-glycerol 3-phosphate => 1-dodecanoyl-sn-glycerol 3-phosphate + Dodecanoate (n-C12:0) + H+ in the periplasm. Phospholipase A2 (phosphatidate, n-C12:0) (periplasm) (EC 3.1.1.4), encoded by WP_084228095.1.
- 1-dodecanoyl-sn-glycerol 3-phosphate + H2O => Dodecanoate (n-C12:0) + Glycerol 3-phosphate + H+ in the periplasm. Lysophospholipase L1 (2-acylglycerophosphotidate, n-C12:0) (periplasm) (EC 3.1.1.5), encoded by WP_070993743.1.
- H2O + 1,2-ditetradecanoyl-sn-glycerol 3-phosphate => 1-tetradecanoyl-sn-glycerol 3-phosphate + H+ + Tetradecanoate (n-C14:0) in the periplasm. Phospholipase A2 (phosphatidate, n-C14:0) (periplasm) (EC 3.1.1.4), encoded by WP_084228095.1.
- 1-tetradecanoyl-sn-glycerol 3-phosphate + H2O => Glycerol 3-phosphate + H+ + Tetradecanoate (n-C14:0) in the periplasm. Lysophospholipase L1 (2-acylglycerophosphotidate, n-C14:0) (periplasm) (EC 3.1.1.5), encoded by WP_070993743.1.
- H2O + 1,2-ditetradec-7-enoyl-sn-glycerol 3-phosphate => 1-tetradec-7-enoyl-sn-glycerol 3-phosphate + H+ + Tetradecenoate (n-C14:1) in the periplasm. Phospholipase A2 (phosphatidate, n-C14:1) (periplasm) (EC 3.1.1.4), encoded by WP_084228095.1.
- 1-tetradec-7-enoyl-sn-glycerol 3-phosphate + H2O => Glycerol 3-phosphate + H+ + Tetradecenoate (n-C14:1) in the periplasm. Lysophospholipase L1 (2-acylglycerophosphotidate, n-C14:1) (periplasm) (EC 3.1.1.5), encoded by WP_070993743.1.
- H2O + 1,2-dihexadecanoyl-sn-glycerol 3-phosphate => 1-hexadecanoyl-sn-glycerol 3-phosphate + H+ + Hexadecanoate (n-C16:0) in the periplasm. Phospholipase A2 (phosphatidate, n-C16:0) (periplasm) (EC 3.1.1.4), encoded by WP_084228095.1.
- 1-hexadecanoyl-sn-glycerol 3-phosphate + H2O => Glycerol 3-phosphate + H+ + Hexadecanoate (n-C16:0) in the periplasm. Lysophospholipase L1 (2-acylglycerophosphotidate, n-C16:0) (periplasm) (EC 3.1.1.5), encoded by WP_070993743.1.
- H2O + 1,2-dihexadec-9-enoyl-sn-glycerol 3-phosphate => 1-hexadec-9-enoyl-sn-glycerol 3-phosphate + H+ + Hexadecenoate (n-C16:1) in the periplasm. Phospholipase A2 (phosphatidate, n-C16:1) (periplasm), encoded by WP_084228095.1.
- 1-hexadec-9-enoyl-sn-glycerol 3-phosphate + H2O => Glycerol 3-phosphate + H+ + Hexadecenoate (n-C16:1) in the periplasm. Lysophospholipase L1 (2-acylglycerophosphotidate, n-C16:1) (periplasm), encoded by WP_070993743.1.
- H2O + 1,2-dioctadecanoyl-sn-glycerol 3-phosphate => 1-octadecanoyl-sn-glycerol 3-phosphate + H+ + Octadecanoate (n-C18:0) in the periplasm. Phospholipase A2 (phosphatidate, n-C18:0) (periplasm) (EC 3.1.1.4), encoded by WP_084228095.1.
- 1-octadecanoyl-sn-glycerol 3-phosphate + H2O => Glycerol 3-phosphate + H+ + Octadecanoate (n-C18:0) in the periplasm. Lysophospholipase L1 (2-acylglycerophosphotidate, n-C18:0) (periplasm) (EC 3.1.1.5), encoded by WP_070993743.1.
- H2O + 1,2-dioctadec-11-enoyl-sn-glycerol 3-phosphate => 1-octadec-11-enoyl-sn-glycerol 3-phosphate + H+ + Octadecenoate (n-C18:1) in the periplasm. Phospholipase A2 (phosphatidate, n-C18:1) (periplasm), encoded by WP_084228095.1.
- 1-octadec-11-enoyl-sn-glycerol 3-phosphate + H2O => Glycerol 3-phosphate + H+ + Octadecenoate (n-C18:1) in the periplasm. Lysophospholipase L1 (2-acylglycerophosphotidate, n-C18:1) (periplasm), encoded by WP_070993743.1.
- H2O + Phosphatidylethanolamine (didodecanoyl, n-C12:0) => 1-Acyl-sn-glycero-3-phosphoethanolamine (n-C12:0) + Dodecanoate (n-C12:0) + H+ in the periplasm. Phospholipase A2 (phosphatidylethanolamine, n-C12:0) (periplasm), encoded by WP_084228095.1.
- 1-Acyl-sn-glycero-3-phosphoethanolamine (n-C12:0) + H2O => Dodecanoate (n-C12:0) + Sn-Glycero-3-phosphoethanolamine + H+ in the periplasm. Lysophospholipase L1 (2-acylglycerophosphoethanolamine, n-C12:0) (periplasm), encoded by WP_070993743.1.
- H2O + Phosphatidylethanolamine (ditetradecanoyl, n-C14:0) => 1-Acyl-sn-glycero-3-phosphoethanolamine (n-C14:0) + H+ + Tetradecanoate (n-C14:0) in the periplasm. Phospholipase A2 (phosphatidylethanolamine, n-C14:0) (periplasm), encoded by WP_084228095.1.
- 1-Acyl-sn-glycero-3-phosphoethanolamine (n-C14:0) + H2O => Sn-Glycero-3-phosphoethanolamine + H+ + Tetradecanoate (n-C14:0) in the periplasm. Lysophospholipase L1 (2-acylglycerophosphoethanolamine, n-C14:0) (periplasm), encoded by WP_070993743.1.
- H2O + Phosphatidylethanolamine (ditetradec-7-enoyl, n-C14:1) => 1-Acyl-sn-glycero-3-phosphoethanolamine (n-C14:1) + H+ + Tetradecenoate (n-C14:1) in the periplasm. Phospholipase A2 (phosphatidylethanolamine, n-C14:1) (periplasm), encoded by WP_084228095.1.
- 1-Acyl-sn-glycero-3-phosphoethanolamine (n-C14:1) + H2O => Sn-Glycero-3-phosphoethanolamine + H+ + Tetradecenoate (n-C14:1) in the periplasm. Lysophospholipase L1 (2-acylglycerophosphoethanolamine, n-C14:1) (periplasm), encoded by WP_070993743.1.
- H2O + Phosphatidylethanolamine (dihexadecanoyl, n-C16:0) => 1-Acyl-sn-glycero-3-phosphoethanolamine (n-C16:0) + H+ + Hexadecanoate (n-C16:0) in the periplasm. Phospholipase A2 (phosphatidylethanolamine, n-C16:0) (periplasm), encoded by WP_084228095.1.
- 1-Acyl-sn-glycero-3-phosphoethanolamine (n-C16:0) + H2O => Sn-Glycero-3-phosphoethanolamine + H+ + Hexadecanoate (n-C16:0) in the periplasm. Lysophospholipase L1 (2-acylglycerophosphoethanolamine, n-C16:0) (periplasm), encoded by WP_070993743.1.
- H2O + Phosphatidylethanolamine (dihexadec-9enoyl, n-C16:1) => 1-Acyl-sn-glycero-3-phosphoethanolamine (n-C16:1) + H+ + Hexadecenoate (n-C16:1) in the periplasm. Phospholipase A2 (phosphatidylethanolamine, n-C16:1) (periplasm), encoded by WP_084228095.1.
- 1-Acyl-sn-glycero-3-phosphoethanolamine (n-C16:1) + H2O => Sn-Glycero-3-phosphoethanolamine + H+ + Hexadecenoate (n-C16:1) in the periplasm. Lysophospholipase L1 (2-acylglycerophosphoethanolamine, n-C16:1) (periplasm), encoded by WP_070993743.1.
- H2O + Phosphatidylethanolamine (dioctadecanoyl, n-C18:0) => 1-Acyl-sn-glycero-3-phosphoethanolamine (n-C18:0) + H+ + Octadecanoate (n-C18:0) in the periplasm. Phospholipase A2 (phosphatidylethanolamine, n-C18:0) (periplasm), encoded by WP_084228095.1.
- 1-Acyl-sn-glycero-3-phosphoethanolamine (n-C18:0) + H2O => Sn-Glycero-3-phosphoethanolamine + H+ + Octadecanoate (n-C18:0) in the periplasm. Lysophospholipase L1 (2-acylglycerophosphoethanolamine, n-C18:0) (periplasm), encoded by WP_070993743.1.
- H2O + Phosphatidylethanolamine (dioctadec-11-enoyl, n-C18:1) => 1-Acyl-sn-glycero-3-phosphoethanolamine (n-C18:1) + H+ + Octadecenoate (n-C18:1) in the periplasm. Phospholipase A2 (phosphatidylethanolamine, n-C18:1) (periplasm), encoded by WP_084228095.1.
- 1-Acyl-sn-glycero-3-phosphoethanolamine (n-C18:1) + H2O => Sn-Glycero-3-phosphoethanolamine + H+ + Octadecenoate (n-C18:1) in the periplasm. Lysophospholipase L1 (2-acylglycerophosphoethanolamine, n-C18:1) (periplasm), encoded by WP_070993743.1.

Subsystem: Glycerophospholipid metabolism